Organism: Trochodendron aralioides
Source: MapMan bin assignment (PLAZA 5.0)

Genes assigned to this bin (2):
- TAR369G0230
- TAR628G1313

MapMan bin: Nucleotide metabolism > pyrimidines > phosphotransfers > plastidial UMP kinase (PUMPKIN)
Identifier: 6.2.3.2
Parent bin: Nucleotide metabolism > pyrimidines > phosphotransfers
